# Protein homeostasis > protein quality control > mitochondrial Hsp70 chaperone system

Organism: Cardamine hirsuta
Source: MapMan bin assignment (PLAZA 5.0)

Protein homeostasis > protein quality control > mitochondrial Hsp70 chaperone system > chaperone (mtHsc70) (1):
CARHR246320

Protein homeostasis > protein quality control > mitochondrial Hsp70 chaperone system > co-chaperone (Hsp40) (3):
CARHR027700 CARHR184280 CARHR258390

Protein homeostasis > protein quality control > mitochondrial Hsp70 chaperone system > nucleotide exchange factor (MGE) (2):
CARHR234400 CARHR268560

Identifier: 19.1.3
Parent bin: Protein homeostasis > protein quality control
Child terms with annotated genes: Protein homeostasis > protein quality control > mitochondrial Hsp70 chaperone system > chaperone (mtHsc70) (1); Protein homeostasis > protein quality control > mitochondrial Hsp70 chaperone system > co-chaperone (Hsp40) (3); Protein homeostasis > protein quality control > mitochondrial Hsp70 chaperone system > nucleotide exchange factor (MGE) (2)
